Pathway: D-Amino acid metabolism - Elizabethkingia ursingii
KEGG pathway ego00470
Organism: Elizabethkingia ursingii (Prokaryotes > Bacteria > Bacteroidota > Elizabethkingia)
Derived from the reference map by orthology, which does not show that the pathway is active here.
Class: Metabolism > Metabolism of other amino acids

## Hydroxyproline degradation, trans-4-hydroxy-L-proline => 2-oxoglutarate (module M00948, partly present)
1) Hydroxyproline <=> cis-4-Hydroxy-D-proline (R03296, EC 5.1.1.8). Catalysed by 4-hydroxyproline epimerase: BBD34_00055.
2) cis-4-Hydroxy-D-proline => 1-Pyrroline-4-hydroxy-2-carboxylate. Reaction R11428. No gene is listed for this step.
3) 1-Pyrroline-4-hydroxy-2-carboxylate => 2,5-Dioxopentanoate. 1-Pyrroline-4-hydroxy-2-carboxylate + H2O <=> 2,5-Dioxopentanoate + Ammonia (R02280, EC 3.5.4.22). Catalysed by 1-pyrroline-4-hydroxy-2-carboxylate deaminase: BBD34_00065.
4) 2,5-Dioxopentanoate => 2-Oxoglutarate. 2,5-Dioxopentanoate + NADP+ + H2O <=> 2-Oxoglutarate + NADPH + H+ (R00264, EC 1.2.1.26). Catalysed by 2,5-dioxopentanoate dehydrogenase: BBD34_00060.

## Further reactions
* L-Alanine <=> D-Alanine (R00401, EC 5.1.1.1). Catalysed by Alr-MurF fusion protein: BBD34_09370.
* L-Aspartate <=> D-Aspartate (R00491, EC 5.1.1.13). Catalysed by aspartate racemase: BBD34_12655.
* D-Glutamate => UDP-N-acetylmuramoyl-L-alanyl-D-glutamate. ATP + UDP-N-acetylmuramoyl-L-alanine + D-Glutamate <=> ADP + Orthophosphate + UDP-N-acetylmuramoyl-L-alanyl-D-glutamate (R02783, EC 6.3.2.9). Catalysed by UDP-N-acetylmuramoylalanine--D-glutamate ligase: BBD34_09780.
* L-Glutamate <=> D-Glutamate (R00260, EC 5.1.1.3). Catalysed by glutamate racemase: BBD34_06360.
* D-Phenylalanine => Phenylpyruvate. D-Phenylalanine + H2O + Quinone <=> Phenylpyruvate + Ammonia + Hydroquinone (R01374, EC 1.4.5.1). Catalysed by D-amino-acid dehydrogenase: BBD34_00050.
* LL-2,6-Diaminoheptanedioate <=> meso-2,6-Diaminoheptanedioate (R02735, EC 5.1.1.7). Catalysed by diaminopimelate epimerase: BBD34_02325.
* meso-2,6-Diaminoheptanedioate => L-Lysine. meso-2,6-Diaminoheptanedioate <=> L-Lysine + CO2 (R00451, EC 4.1.1.20). Catalysed by diaminopimelate decarboxylase: BBD34_09935.

## Other genes on the map
* BBD34_06385: D-alanine--D-alanine ligase
* BBD34_14445: glutaminase
